One subsystem of AGORA2 Bacteroides coprophilus DSM 18228, a genome-scale metabolic model of Bacteroides coprophilus DSM 18228, version 2.01: 15 reactions and 27 genes.

1. N-Acetylneuraminate lyase, EC 4.1.3.3
   N-acetylneuraminate => N-acetyl-D-mannosamine + Pyruvate  (cytosol)
   Genes: 547042.5.peg.2022

2. N-Acetylglucosamine 2-Epimerase, EC 5.1.3.8
   N-acetyl-D-glucosamine <=> N-acetyl-D-mannosamine  (cytosol)
   Genes: 547042.5.peg.2023

3. UDP-N-acetyl-D-glucosamine 2-epimerase (Hydrolysis), EC 3.2.1.183, 5.1.3.14, 5.1.3.7
   H2O + UDP-N-acetyl-alpha-D-glucosamine(2-) <=> N-acetyl-D-mannosamine + H+ + UDP  (cytosol)
   Genes: 547042.5.peg.3044

4. Hexosaminidase, EC 3.2.1.52
   N,N-diacetylchitobiose + H2O <=> 2 N-acetyl-D-glucosamine  (cytosol)
   Genes: 547042.5.peg.1099 or 547042.5.peg.1246 or 547042.5.peg.1558 or (547042.5.peg.2137 and 547042.5.peg.896) or 547042.5.peg.2288 or (547042.5.peg.2913 and 547042.5.peg.2914) or 547042.5.peg.2949 or 547042.5.peg.3123 or 547042.5.peg.578 or (547042.5.peg.782 and 547042.5.peg.783)

5. N-Acetylglucosamine Kinase, EC 2.7.1.59
   N-acetyl-D-glucosamine + ATP => N-acetyl-D-glucosamine 6-phosphate(2-) + ADP + H+  (cytosol)

6. N-Acetylglucosamine-6-Phosphate Deacetylase, EC 3.5.1.25
   N-acetyl-D-glucosamine 6-phosphate(2-) + H2O => Acetate + D-Glucosamine 6-phosphate  (cytosol)
   Genes: 547042.5.peg.2344 and 547042.5.peg.2345

7. Glucosamine-6-Phosphate Deaminase, EC 3.5.99.6
   D-Glucosamine 6-phosphate + H2O => D-Fructose 6-phosphate + Ammonium  (cytosol)
   Genes: 547042.5.peg.788 and 547042.5.peg.789

8. Glutamine-Fructose-6-Phosphate Transaminase, EC 2.6.1.16
   D-Fructose 6-phosphate + L-glutamine => D-Glucosamine 6-phosphate + L-glutamate  (cytosol)
   Genes: 547042.5.2479.peg

9. UDP-N-Acetylglucosamine Diphosphorylase, EC 2.7.7.23
   N-Acetyl-D-glucosamine 1-phosphate + H+ + UTP => Diphosphate + UDP-N-acetyl-alpha-D-glucosamine(2-)  (cytosol)

10. UDP-N-acetylglucosamine 2-epimerase, EC 5.1.3.14
   UDP-N-acetyl-alpha-D-glucosamine(2-) <=> UDP-N-acetyl-D-mannosamine  (cytosol)
   Genes: 547042.5.peg.3044

11. beta-1,4-N-acetylmannosaminyltransferase, EC 2.4.1.187
   UDP-N-acetyl-D-mannosamine + Undecaprenyl diphospho N-acetyl-glucosamine <=> N-Acetyl-beta-D-mannosaminyl-1,4-N-acetyl-D- glucosaminyldiphosphoundecaprenol + H+ + UDP  (cytosol)
   Genes: 547042.5.peg.500

12. UDP-N-Acetylglucosamine 4-Epimerase, EC 5.1.3.7
   UDP-N-acetyl-alpha-D-glucosamine(2-) <=> UDP-N-acetyl-D-galactosamine(2-)  (cytosol)
   Genes: 547042.5.peg.660

13. UDP-N-acetylglucosamine acyltransferase, EC 2.3.1.129
   (R)-3-Hydroxytetradecanoyl-[acyl-carrier protein] + UDP-N-acetyl-alpha-D-glucosamine(2-) <=> acyl carrier protein + UDP-3-O-(3-hydroxytetradecanoyl)-N-acetylglucosamine  (cytosol)
   Genes: 547042.5.peg.1898 or 547042.5.peg.2691

14. UDP-N-acetylglucosamine 1-carboxyvinyltransferase (EC 2.5.1.7)
   Phosphoenolpyruvate + UDP-N-acetyl-alpha-D-glucosamine(2-) <=> phosphate + UDP-N-acetyl-3-O-(1-carboxyvinyl)-D-glucosamine  (cytosol)
   Genes: 547042.5.peg.1531

15. UDPgalactopyranose mutase, EC 5.4.99.9
   UDP-D-galactose(2-) => UDP-D-galacto-1,4-furanose  (cytosol)
   Genes: 547042.5.peg.366

Subsystem: Aminosugar metabolism